Organism: Azomonas agilis. Proteins placed by automatic annotation (unreviewed entries).

Sub-pathway: phenylpyruvate from prephenate
Step 1 of 1: prephenate dehydratase (EC 4.2.1.51); chorismate mutase (EC 5.4.99.5). Genes: LX59_01914 (A0A562I1Z7)
  prephenate + H(+) = 3-phenylpyruvate + CO2 + H2O [RHEA:21648]
  chorismate = prephenate [RHEA:13897]

Pathway: L-phenylalanine biosynthesis (amino-acid biosynthesis) in Azomonas agilis.
